Phosphatidylinositol phosphate biosynthesis in Georgenia yuyongxinii

Class: Phospholipid metabolism. Proteins placed by automatic annotation (unreviewed entries).

Member. Genes: FJ693_02295 (A0A552WWC4)
  a CDP-1,2-diacyl-sn-glycerol + 1D-myo-inositol 3-phosphate = a 1,2-diacyl-sn-glycero-3-phospho-(1D-myo-inositol-3-phosphate) + CMP + H(+) [RHEA:60504]
  1,2-di-(9Z-octadecenoyl)-sn-glycero-3-cytidine-5'-diphosphate + 1D-myo-inositol 3-phosphate = 1,2-di-(9Z-octadecenoyl)-sn-glycero-3-phospho-(1D-myo-inositol-3-phosphate) + CMP + H(+) [RHEA:61216]
